Organism: Paralcaligenes ureilyticus. Proteins placed by automatic annotation (unreviewed entries).

Sub-pathway: glycine from L-serine
Step 1 of 1: glycine hydroxymethyltransferase (EC 2.1.2.1). Genes: glyA (EDC26_101190, A0A4R3MFE9)
  (6R)-5,10-methylene-5,6,7,8-tetrahydrofolate + glycine + H2O = (6S)-5,6,7,8-tetrahydrofolate + L-serine [RHEA:15481]

Pathway: glycine biosynthesis (amino-acid biosynthesis) in Paralcaligenes ureilyticus.
